A KEGG organism pathway
Organism: Kaistella haifensis (Prokaryotes > Bacteria > Bacteroidota > Kaistella)
Derived from the reference map by orthology, which does not show that the pathway is active here.

[Reaction sequence 1]
1) L-Serine => O-Acetyl-L-serine. L-Serine + Acetyl-CoA <=> O-Acetyl-L-serine + CoA (R00586, EC 2.3.1.30). Catalysed by serine O-acetyltransferase: EG338_00330, EG338_02440.
2) O-Acetyl-L-serine + Hydrogen sulfide => L-Cysteine. O-Acetyl-L-serine + Hydrogen sulfide <=> L-Cysteine + Acetate (R00897, EC 2.5.1.47). Catalysed by cysteine synthase: cysK (EG338_00335).

[Further reactions]
  Sulfate <=> Adenylyl sulfate. ATP + Sulfate <=> Diphosphate + Adenylyl sulfate (R00529, EC 2.7.7.4). Catalysed by sulfate adenylyltransferase subunit 1: EG338_08945; sulfate adenylyltransferase subunit 2: cysD (EG338_08950).
  3'-Phosphoadenylyl sulfate => Sulfite. Thioredoxin + 3'-Phosphoadenylyl sulfate <=> Thioredoxin disulfide + Sulfite + Adenosine 3',5'-bisphosphate (R02021, EC 1.8.4.8). Catalysed by phosphoadenosine phosphosulfate reductase: EG338_08955.
  Sulfite <=> Hydrogen sulfide. Hydrogen sulfide + 3 NADP+ + 3 H2O <=> Sulfite + 3 NADPH + 3 H+ (R00858, EC 1.8.1.2). Catalysed by sulfite reductase (NADPH) flavoprotein alpha-component: EG338_10890.
  3'-Phosphoadenylyl sulfate => Adenylyl sulfate. 3'-Phosphoadenylyl sulfate + H2O <=> Adenylyl sulfate + Orthophosphate (R00508, EC 3.1.3.7). Catalysed by bifunctional oligoribonuclease and PAP phosphatase NrnA: EG338_00970.
  O-Succinyl-L-homoserine + Hydrogen sulfide => Succinate + L-Homocysteine. O-Succinyl-L-homoserine + Hydrogen sulfide <=> L-Homocysteine + Succinate (R01288, EC 2.5.1.-). Catalysed by O-succinylhomoserine sulfhydrylase: EG338_01875.
  Thiosulfate => Sulfite. Thiosulfate + Cyanide ion <=> Sulfite + Thiocyanate (R01931, EC 2.8.1.1). Catalysed by thiosulfate sulfurtransferase: EG338_04285, EG338_09320, EG338_11510.

This pathway is Sulfur metabolism - Kaistella haifensis.
KEGG pathway khi00920
Class: Metabolism > Energy metabolism

[Modules complete in this genome]
  Cysteine biosynthesis, serine => cysteine (M00021)
